Organism: Selaginella moellendorffii. PlantSEED functional roles with their genes and reactions; genes were assigned by protein similarity to curated Arabidopsis enzymes.

UDP-glucose dehydrogenase (EC 1.1.1.22)
  genes: 84327
  H2O + 2 NAD + UDP-glucose <=> 2 NADH + 3 H+ + UDPglucuronate
UDP-glucuronate decarboxylase (EC 4.1.1.35)
  genes: 178068, 267191, 267587, 438351
  H+ + UDPglucuronate => CO2 + UDP-xylose
UDP-sugar pyrophosphorylase (EC 2.7.7.64)
  genes: 100378, 167999
  UTP + H+ + beta-L-Arabinose 1-phosphate <=> PPi + UDP-L-ARABINOSE
  PPi + UDPgalacturonate <=> UTP + H+ + D-Galacturonate 1-phosphate
  UTP + H+ + 1-Phospho-alpha-D-glucuronate <=> PPi + UDPglucuronate
UDP-D-apiose synthase (EC 4.1.1.-)
  genes: 178068
  H+ + UDPglucuronate <=> CO2 + UDP-apiose
Inositol oxygenase (EC 1.13.99.1)
  genes: 230879
  O2 + L-Inositol => H2O + H+ + beta-D-Glucuronic acid
Glucuronokinase (EC 2.7.1.43)
  genes: 413887
  ATP + beta-D-Glucuronic acid <=> ADP + H+ + 1-Phospho-alpha-D-glucuronate

PlantSEED subsystem: UDP-D-glucuronate, UDP-D-xylose and UDP-D-apiose biosynthesis.
Class: Carbohydrates
MetaCyc pathways covered: UDP-α-D-xylose biosynthesis; UDP-α-D-glucuronate biosynthesis (from myo-inositol); UDP-D-apiose biosynthesis (from UDP-D-glucuronate)